Tetrahydrofolate interconversion in Caldibacillus debilis GB1

Class: One-carbon metabolism. Proteins placed by automatic annotation (unreviewed entries).

Member: glycine hydroxymethyltransferase (EC 2.1.2.1). Genes: glyA (Cdeb_00522, A0A420VHE5)
  (6R)-5,10-methylene-5,6,7,8-tetrahydrofolate + glycine + H2O = (6S)-5,6,7,8-tetrahydrofolate + L-serine [RHEA:15481]
Member: formate--tetrahydrofolate ligase (EC 6.3.4.3). Genes: fhs (Cdeb_02531, A0A420VK54)
  (6S)-5,6,7,8-tetrahydrofolate + formate + ATP = (6R)-10-formyltetrahydrofolate + ADP + phosphate [RHEA:20221]
Member: methylenetetrahydrofolate dehydrogenase (NADP(+)) (EC 1.5.1.5); methenyltetrahydrofolate cyclohydrolase (EC 3.5.4.9). Genes: folD (Cdeb_00760, A0A420VF24)
  (6R)-5,10-methylene-5,6,7,8-tetrahydrofolate + NADP(+) = (6R)-5,10-methenyltetrahydrofolate + NADPH [RHEA:22812]
  (6R)-5,10-methenyltetrahydrofolate + H2O = (6R)-10-formyltetrahydrofolate + H(+) [RHEA:23700]
